S-adenosyl-L-methionine biosynthesis in Desulfurispira natronophila

Class: Amino-acid biosynthesis. Proteins placed by automatic annotation (unreviewed entries).

Sub-pathway: S-adenosyl-L-methionine from L-methionine
Step 1 of 1: methionine adenosyltransferase (EC 2.5.1.6). Genes: metK (HNR37_002112, A0A7W7Y629)
  L-methionine + ATP + H2O = S-adenosyl-L-methionine + phosphate + diphosphate [RHEA:21080]
